Urate degradation in Hypocryptadius cinnamomeus

Class: Purine metabolism. Proteins placed by automatic annotation (unreviewed entries).

Sub-pathway: (S)-allantoin from urate
Step 1 of 3: factor independent urate hydroxylase (EC 1.7.3.3). Genes: Uox (HYPCIN_R08180, A0A7L2Q0R6)
  urate + O2 + H2O = 5-hydroxyisourate + H2O2 [RHEA:21368]
